Pathway: Cysteine and methionine metabolism - Weissella sagaensis
KEGG pathway wsa00270
Organism: Weissella sagaensis (Prokaryotes > Bacteria > Bacilli > Weissella)
The steps and any description are KEGG's general ones. This genome's genes are matched to them by orthology.
Only part of this genome's gene assignments is listed here.
Class: Metabolism > Amino acid metabolism

Cysteine and methionine are sulfur-containing amino acids. Cysteine is synthesized from serine through different pathways in different organism groups. In bacteria and plants, cysteine is converted from serine (via acetylserine) by transfer of hydrogen sulfide. In animals, methionine-derived homocysteine is used as sulfur source and its condensation product with serine (cystathionine) is converted to cysteine. Cysteine is metabolized to pyruvate in multiple routes. Methionine is an essential amino acid, which animals cannot synthesize. In bacteria and plants, methionine is synthesized from aspartate. S-Adenosylmethionine (SAM), synthesized from methionine and ATP, is a methyl group donor in many important transfer reactions including DNA methylation for regulation of gene expression. SAM may also be used to regenerate methionine in the methionine salvage pathway.

## Reactions
L-Methionine => S-Adenosyl-L-methionine. Orthophosphate + Diphosphate + S-Adenosyl-L-methionine <=> ATP + L-Methionine + H2O (R00177, EC 2.5.1.6). Catalysed by S-adenosylmethionine synthetase: metK (AB9G37_06310).
L-Serine <=> O-Acetyl-L-serine. L-Serine + Acetyl-CoA <=> O-Acetyl-L-serine + CoA (R00586, EC 2.3.1.30). Catalysed by serine O-acetyltransferase: epsC (AB9G37_05375).

## Modules complete in this genome
Cysteine biosynthesis, serine => cysteine (M00021)
